Hydrogen sulfide biosynthesis in Alteriqipengyuania lutimaris

Class: Sulfur metabolism. Proteins placed by automatic annotation (unreviewed entries).

Sub-pathway: sulfite from sulfate
Step 1 of 3: sulfate adenylyltransferase (EC 2.7.7.4); adenylyl-sulfate kinase (EC 2.7.1.25). Genes: cysC (DL238_03500, A0A395LIG6)
  sulfate + ATP + H(+) = adenosine 5'-phosphosulfate + diphosphate [RHEA:18133]
  adenosine 5'-phosphosulfate + ATP = 3'-phosphoadenylyl sulfate + ADP + H(+) [RHEA:24152]
